Organism: Streptomyces seoulensis. Proteins placed by automatic annotation (unreviewed entries).

Other members. Genes: D0Z67_11870 (A0A4P6TTX7)

Pathway: protein glycosylation (protein modification) in Streptomyces seoulensis.
